Organism: Cucumis sativus

Inferred computationally, by protein orthology, from the curated rice pathway; names of forms and residue numbers follow that pathway's proteins.

Steps in order:

(1) Formation of GABA
L-Glu -> CO2 + GABA
Takes place in: cytosol
Enzyme or catalyst: GAD, glutamate decarboxylase activity (EC 4.1.1.15)
Where:
  L-Glu = L-glutamate(1-)
  GABA = gamma-aminobutyric acid zwitterion
  GAD = any of LOC101210903, Homologues of Glutamate decarboxylase
  Homologues of Glutamate decarboxylase = any of Csa_5G100000, Csa_5G106010
Leads to: step 2

(2) Formation of succinic semialdehyde
GABA + PYR -> L-Ala + SUCCSA
Takes place in: mitochondrial matrix
Enzyme or catalyst: Homologues of GABA-T1 [mitochondrion], 4-aminobutyrate:pyruvate transaminase activity (EC 2.6.1.96)
Where:
  PYR = pyruvate
  L-Ala = L-alanine zwitterion
  SUCCSA = 4-oxobutanoate
  Homologues of GABA-T1 = any of LOC101219660, LOC101211530, LOC101220932
Leads to: step 3

(3) Formation of succinate
H2O + NAD+ [mitochondrial matrix] + SUCCSA [mitochondrial matrix] -> SUCCA [mitochondrial matrix] + NADH [mitochondrial matrix]
Enzyme or catalyst: LOC101217352 [mitochondrion], succinate-semialdehyde dehydrogenase (NAD+) activity (EC 1.2.1.24)
Where:
  SUCCA = succinate(2-)

Participating genes (7): Csa_5G100000, Csa_5G106010, LOC101210903, LOC101211530, LOC101217352, LOC101219660, LOC101220932

Pathway: Glutamate degradation
Plant Reactome R-CSA-1119458; GO: GABA shunt (GO:0006540)

Part of: Amino acid catabolism